One subsystem of 1241982.8 (emmamglass/ProbioticsAndWomensHealth), a genome-scale metabolic model of Chryseobacterium nakagawai: 3 reactions and 7 genes.
The model file names no subsystems; reactions are grouped by the subsystem or pathway that their identifiers have in BiGG, VMH, KEGG or MetaCyc, so a group may be only a fragment of its pathway.
The model names genes by KEGG entries, such as bme:BMEII0141. These are probably homologs, not this organism's own genes.

reaction | equation | compartment | EC | gene rule | PMID
2,5-dioxopentanoate:NADP+ 5-oxidoreductase | 2,5-Dioxopentanoate + H2O + NADP <=> NADPH + 2-Oxoglutarate + 2 H+ | cytosol | 1.2.1.26, 1.2.1.3 | bme:BMEII0141 or cnk:EG343_00710 or cnk:EG343_02765 or cnk:EG343_01715 or sld:T261_0279 | -
GALU | UTP + Glucose-1-phosphate <=> PPi + UDP-glucose | cytosol | 2.7.7.9 | ljr:NCTC11533_02028 | -
L-ribulose-5-phosphate 4-epimerase | L-ribulose-5-phosphate <=> D-Xylulose5-phosphate | cytosol | 5.1.3.4 | myr:MYRA21_3191 | -

Genes: bme:BMEII0141, cnk:EG343_00710, cnk:EG343_02765, cnk:EG343_01715, sld:T261_0279, ljr:NCTC11533_02028, myr:MYRA21_3191

Subsystem: Pentose and glucuronate interconversions